AMP biosynthesis via salvage pathway in Vibrio tetraodonis subsp. pristinus

Class: Purine metabolism. Proteins placed by automatic annotation (unreviewed entries).

Sub-pathway: AMP from ADP
Step 1 of 1: adenylate kinase (EC 2.7.4.3). Genes: adk (GTG28_01025, A0A6L8LX56)
  AMP + ATP = 2 ADP [RHEA:12973]

Sub-pathway: AMP from adenine
Step 1 of 1: adenine phosphoribosyltransferase (EC 2.4.2.7). Genes: apt (GTG28_11495, A0A6L8M253)
  AMP + diphosphate = 5-phospho-alpha-D-ribose 1-diphosphate + adenine [RHEA:16609]
